Purine salvage in Vibrio cholerae O1 biovar El Tor N16961

Genome GCF_000006745.1 (Gammaproteobacteria); 3 of 5 orthologous groups present.

- DeoD, Purine-nucleoside phosphorylase (COG0813; EC 2.4.2.1): VC_RS11300 (WP_000224887.1, 241 aa), VC_RS13650 (WP_000224891.1, 236 aa)
- Apt, Adenine/guanine phosphoribosyltransferases (COG0503; EC 2.4.2.7): VC_RS05175 (WP_000206218.1, 181 aa), VC_RS11000 (WP_000037415.1, 154 aa)
- HptA, Hypoxanthine-guanine phosphoribosyltransferase (COG0634; EC 2.4.2.8): VC_RS02980 (WP_000683351.1, 177 aa)
Not found in this genome: XapA (COG0005), Hpt1 (COG2236)
